Pyridoxal phosphate biosynthesis in Deinococcus radiodurans R1 ATCC 13939 DSM 20539

Genome GCF_000008565.1 (Deinococcota); 5 of 8 orthologous groups present.

- dxs, Deoxyxylulose-5-phosphate synthase (COG1154; EC 2.2.1.7): DR_RS07555 (WP_010888114.1, 629 aa)
  D-glyceraldehyde 3-phosphate + pyruvate + H(+) = 1-deoxy-D-xylulose 5-phosphate + CO2
- pdxK, Pyridoxal/pyridoxine/pyridoxamine kinase (COG2240; EC 2.7.1.35): DR_RS14520 (WP_034349874.1, 308 aa)
  pyridoxal + ATP = pyridoxal 5'-phosphate + ADP + H(+)
- pdxH, Pyridoxine/pyridoxamine 5'-phosphate oxidase (COG0259; EC 1.4.3.5): DR_RS02545 (WP_010887140.1, 214 aa)
  (1) pyridoxamine 5'-phosphate + O2 + H2O = pyridoxal 5'-phosphate + H2O2 + NH4(+). (2) pyridoxine 5'-phosphate + O2 = pyridoxal 5'-phosphate + H2O2
- SNZ1, Pyridoxal 5'-phosphate synthase subunit PdxS (COG0214; EC 4.3.3.6): DR_RS07025 (WP_027480030.1, 296 aa)
  aldehydo-D-ribose 5-phosphate + D-glyceraldehyde 3-phosphate + L-glutamine = pyridoxal 5'-phosphate + L-glutamate + phosphate + 3 H2O + H(+)
- SNZ2, Pyridoxal 5'-phosphate synthase subunit PdxT (glutamine amidotransferase) (COG0311; EC 4.3.3.6): DR_RS07020 (WP_165439375.1, 197 aa)
  aldehydo-D-ribose 5-phosphate + D-glyceraldehyde 3-phosphate + L-glutamine = pyridoxal 5'-phosphate + L-glutamate + phosphate + 3 H2O + H(+)
Not found in this genome: PdxB (COG1052), pdxA (COG1995), pdxJ (COG0854)
